Cell cycle - yeast - Puccinia graminis
KEGG pathway pgr04111
Organism: Puccinia graminis (Eukaryotes > Fungi > Basidiomycetes > Pucciniomycetes)
Projected from a reference pathway through KEGG orthologs, so not all of it need apply to this organism.
Class: Cellular Processes > Cell growth and death

Interactions and regulation (reference wiring, genes placed by orthology)
* PGTG_20809 [TTK] activates PGTG_14906 [MAD1] by phosphorylation.
* PGTG_14906 [MAD1] dissociates from the complex of PGTG_03243 [MAD2]/PGTG_17593 [MAD2] + PGTG_08081 [CDC20].
* The complex of PGTG_03243 [MAD2]/PGTG_17593 [MAD2] + PGTG_08081 [CDC20] activates the complex of PGTG_03243 [MAD2]/PGTG_17593 [MAD2] + PGTG_08081 [CDC20] + PGTG_17391 [BUB3].
* The complex of PGTG_03243 [MAD2]/PGTG_17593 [MAD2] + PGTG_08081 [CDC20] + PGTG_17391 [BUB3] inhibits the complex of PGTG_21102 [APC1] group (PGTG_21102 [APC1], PGTG_08942 [APC2], PGTG_01098 [APC3], PGTG_05735 [APC6], PGTG_14587 [APC8], PGTG_00334 [APC10]) + PGTG_08081 [CDC20].
* The complex of PGTG_21102 [APC1] group + PGTG_08081 [CDC20] inhibits PGTG_17360 [CDH1] by ubiquitination.
* PGTG_05478 [HRAD1] binds PGTG_17303 [HRAD17].
* The complex of PGTG_17023 [SKP1] group (PGTG_17023 [SKP1], PGTG_17202 [CUL1], PGTG_10430 [RBX1], PGTG_18192 [RBX1]) + PGTG_02077 [CDC4]/PGTG_04896 [CDC4] inhibits PGTG_00945 [CDC6] by ubiquitination.
* PGTG_00945 [CDC6] binds PGTG_15457 [ORC1] group (PGTG_15457 [ORC1], PGTG_00538 [ORC2], PGTG_11401 [ORC3], PGTG_05232 [ORC4], PGTG_06240 [ORC5]).
* PGTG_15457 [ORC1] group binds PGTG_07804 [MCM5] group (PGTG_07804 [MCM5], PGTG_08637 [MCM7], PGTG_11989 [MCM4], PGTG_15535 [MCM2], PGTG_00361 [MCM3], PGTG_04267 [MCM6]).
* The complex of PGTG_12663 [BUB1] + PGTG_17391 [BUB3] activates PGTG_08081 [CDC20] by phosphorylation.
* PGTG_17391 [BUB3] activates the complex of PGTG_03243 [MAD2]/PGTG_17593 [MAD2] + PGTG_08081 [CDC20] + PGTG_17391 [BUB3].
* PGTG_06600 [CDC28] acts indirectly on the complex of PGTG_03402 [PHO85] + PGTG_04926 [PCL1]/PGTG_07040 [PCL1].
* PGTG_06600 [CDC28] activates PGTG_00945 [CDC6] by phosphorylation.
* PGTG_08704 [MIH1] activates PGTG_06600 [CDC28] by dephosphorylation.
* PGTG_02032 [CKS1] binds PGTG_06600 [CDC28].
* PGTG_03501 [ESP1] inhibits the complex of PGTG_17512 [SMC3] + PGTG_11133 [SMC1] + PGTG_07068 [SCC1] + PGTG_20673 [STAG1_2].
* PGTG_15768 [BUB2] inhibits PGTG_07438 [TEM1].
* PGTG_10019 [LTE1] activates PGTG_07438 [TEM1].
* PGTG_08685 [PHO81] inhibits PGTG_03402 [PHO85].
* PGTG_08685 [PHO81] is linked to Orthophosphate (relation type not given).
* The complex of PGTG_09275 [DBF4]/PGTG_19248 [DBF4] + PGTG_05856 [CDC7] activates PGTG_07804 [MCM5] group by phosphorylation.
* The complex of PGTG_17023 [SKP1] group + PGTG_09562 [MET30] inhibits PGTG_19733 [SWE1] by ubiquitination.
* PGTG_19733 [SWE1] inhibits the complex of PGTG_06600 [CDC28] + PGTG_07589 [CLB2]/PGTG_13538 [CLB2] by phosphorylation.
* PGTG_08883 [PRMT5] inhibits PGTG_19733 [SWE1] by phosphorylation.
* The complex of PGTG_21102 [APC1] group + PGTG_17360 [CDH1] inhibits PGTG_07589 [CLB2]/PGTG_13538 [CLB2] by ubiquitination.
* The complex of PGTG_10256 [DBF2] + PGTG_01829 [MOB1]/PGTG_03308 [MOB1] activates PGTG_13987 [CDC14] by phosphorylation.
* PGTG_13987 [CDC14] activates PGTG_17360 [CDH1] by dephosphorylation.

Genes
* PGTG_06600: CMGC/CDK protein kinase [K04563; EC 2.7.11.22]
* PGTG_08863: hypothetical protein [K06647]
* PGTG_00945: hypothetical protein [K02213]
* PGTG_15457: hypothetical protein [K02603]
* PGTG_00538: hypothetical protein [K02604]
* PGTG_11401: hypothetical protein [K02605]
* PGTG_05232: hypothetical protein [K02606]
* PGTG_06240: hypothetical protein [K02607]
* PGTG_15535: minichromosome maintenance protein 2 [K02540; EC 5.6.2.3]
* PGTG_00361: minichromosome maintenance protein 3 [K02541; EC 5.6.2.3]
* PGTG_11989: minichromosome maintenance protein 4 (cell division control protein 54) [K02212; EC 5.6.2.3]
* PGTG_07804: minichromosome maintenance protein 5 (cell division control protein 46) [K02209; EC 5.6.2.3]
* PGTG_04267: minichromosome maintenance protein 6 [K02542; EC 5.6.2.3]
* PGTG_08637: minichromosome maintenance protein 7 (cell division control protein 47) [K02210; EC 5.6.2.3]
* PGTG_05856: CDC7 protein kinase [K02214; EC 2.7.11.1]
* PGTG_09275: hypothetical protein [K02309]
* PGTG_19248: hypothetical protein [K02309]
* PGTG_06617: CMGC/MAPK protein kinase [K04371; EC 2.7.11.24]
* PGTG_13814: CMGC/MAPK protein kinase [K04371; EC 2.7.11.24]
* PGTG_17888: CMGC/MAPK protein kinase [K04371; EC 2.7.11.24]
* PGTG_21102: hypothetical protein [K03348]
* PGTG_08942: hypothetical protein [K03349]
* PGTG_01098: hypothetical protein [K03350]
* PGTG_05735: hypothetical protein [K03353]
* PGTG_14587: hypothetical protein [K03355]
* PGTG_00334: hypothetical protein [K03357]
* PGTG_08081: hypothetical protein [K03363]
* PGTG_17023: E3 ubiquitin ligase complex SCF subunit sconC [K03094]
* PGTG_17202: Cullin 1 [K03347]
* PGTG_10430: RING-box protein 1 [K03868; EC 2.3.2.32]
* PGTG_18192: RING-box protein 1 [K03868; EC 2.3.2.32]
* PGTG_04307: hypothetical protein [K03360]
* PGTG_02077: hypothetical protein [K03361]
* PGTG_04896: F-box and WD-40 domain-containing protein CDC4 [K03361]
* PGTG_04926: hypothetical protein [K06656]
* PGTG_07040: hypothetical protein [K06656]
* PGTG_03402: CMGC/CDK/CDK5 protein kinase [K06655; EC 2.7.11.22]
* PGTG_08685: hypothetical protein [K06653]
* PGTG_20809: TTK protein kinase [K08866; EC 2.7.12.1]
* PGTG_14906: hypothetical protein [K06679]
* PGTG_03243: hypothetical protein [K02537]
* PGTG_17593: hypothetical protein [K02537]
* PGTG_12663: BUB protein kinase [K02178; EC 2.7.11.1]
* PGTG_17391: hypothetical protein [K02180]
* PGTG_10663: hypothetical protein [K02307]
* PGTG_00714: CAMK/CAMKL/CHK1 protein kinase [K02216; EC 2.7.11.1]
* PGTG_03501: hypothetical protein [K02365; EC 3.4.22.49]
* PGTG_19306: protein phosphatase PP2A regulatory subunit B [K04354]
* PGTG_08882: serine/threonine-protein phosphatase PP2A catalytic subunit [K04382; EC 3.1.3.16]
* PGTG_07885: protein phosphatase 2 (formerly 2A), regulatory subunit A [K03456]
* PGTG_15768: hypothetical protein [K02179]
* PGTG_10019: hypothetical protein [K06681]
* PGTG_07438: septum-promoting GTP-binding protein 1 [K06682]
* PGTG_10256: AGC protein kinase [K06684; EC 2.7.11.-]
* PGTG_01829: hypothetical protein [K06685]
* PGTG_03308: hypothetical protein [K06685]
* PGTG_13987: hypothetical protein [K06639; EC 3.1.3.16, 3.1.3.48]
* PGTG_17360: hypothetical protein [K03364]
* PGTG_07589: G2/mitotic-specific cyclin 1/2 [K23469]
* PGTG_13538: cyclin B [K23469]
* PGTG_08704: hypothetical protein [K02555; EC 3.1.3.48]
* PGTG_02032: cyclin-dependent kinase regulatory subunit CKS1 [K02219]
* PGTG_19733: WEE protein kinase [K03114; EC 2.7.11.1]
* PGTG_09562: hypothetical protein [K10259]
* PGTG_10743: CMGC/DYRK/DYRK2 protein kinase [K18669; EC 2.7.12.1]
* PGTG_08883: hypothetical protein [K02516; EC 2.1.1.320]
* PGTG_05478: hypothetical protein [K02830; EC 3.1.11.2]
* PGTG_17303: hypothetical protein [K06662]
* PGTG_19913: hypothetical protein [K11272]
* PGTG_11391: hypothetical protein [K09173]
* PGTG_14055: hypothetical protein [K06665]
* PGTG_19010: glucose repression regulatory protein TUP1 [K06666]
* PGTG_11133: hypothetical protein [K06636]
* PGTG_17512: hypothetical protein [K06669]
* PGTG_07068: hypothetical protein [K06670]
* PGTG_20673: hypothetical protein [K06671]
* PGTG_21749: hypothetical protein [K06672]
* PGTG_04334: hypothetical protein [K06674]
* PGTG_03387: hypothetical protein [K06675]
* PGTG_12744: hypothetical protein [K06676]
* PGTG_18778: hypothetical protein [K06676]
* PGTG_22662: hypothetical protein [K06677]
* PGTG_00321: hypothetical protein [K06678]
